AGORA2 Blautia luti ERR1022471: Vitamin B6 metabolism
Organism: Blautia luti ERR1022471
7 reactions and 4 genes.

reaction | equation | compartment | EC | gene rule | PMID
E4PD: Erythrose 4-phosphate dehydrogenase | D-Erythrose 4-phosphate + H2O + NAD+ <=> 4-Phospho-D-erythronate + 2 H+ + NADH | cytosol | 1.2.1.72 | ERR1022471.contigs.RAST.CDS.1931 | -
PLPS: Pyridoxine biosynthesis glutamine amidotransferase | Glyceraldehyde 3-phosphate + L-glutamine + D-ribulose 5-phosphate(2-) => L-glutamate + 3 H2O + H+ + phosphate + Pyridoxal 5-phosphate | cytosol | 2.4.2.- | - | -
OHPBAT: O-Phospho-4-hydroxy-L-threonine:2-oxoglutarate aminotransferase | L-glutamate + 2-Oxo-3-hydroxy-4-phosphobutanoate <=> 2-Oxoglutarate + O-Phospho-4-hydroxy-L-threonine | cytosol | 2.6.1.52 | ERR1022471.contigs.RAST.CDS.4219 | -
4HTHRS: 4-Hydroxy-L-threonine synthase | H2O + O-Phospho-4-hydroxy-L-threonine => 4-Hydroxy-L-threonine + phosphate | cytosol | 4.2.3.1 | ERR1022471.contigs.RAST.CDS.269 | -
PYDAMK: Pyridoxamine Kinase | ATP + Pyridoxamine => ADP + H+ + Pyridoxamine 5-phosphate | cytosol | 2.7.1.35 | ERR1022471.contigs.RAST.CDS.3228 | -
PYDXK: Pyridoxal Kinase | ATP + Pyridoxal => ADP + H+ + Pyridoxal 5-phosphate | cytosol | 2.7.1.35 | ERR1022471.contigs.RAST.CDS.3228 | -
PYDXNK: Pyridoxine Kinase | ATP + Pyridoxine => ADP + H+ + Pyridoxine 5-phosphate | cytosol | 2.7.1.35 | ERR1022471.contigs.RAST.CDS.3228 | -